YL32 (AGStecher/OMM12-Resource): indole-3-acetate biosynthesis IV (bacteria)
Organism: Enterocloster clostridioformis
8 reactions and 1 gene.

1. Acetamide amidohydrolase, EC 3.5.1.4
   H2O + Acetamide → NH3 + Acetate  (cytosol)
   Genes: QQQ99284_1
   KEGG R00321; MetaNetX MNXR95815

2. 2-phenylacetamide amidohydrolase, EC 3.5.1.4
   H2O + H+ + 2-Phenylacetamide → NH3 + PACT  (cytosol)
   Genes: QQQ99284_1
   KEGG R02540; MetaNetX MNXR95813

3. Indole-3-acetamide amidohydrolase, EC 3.5.1.4
   H2O + Indole-3-acetamide → NH3 + Indoleacetate  (cytosol)
   Genes: QQQ99284_1
   KEGG R03096; MetaNetX MNXR95814

4. 4-Guanidinobutanamide amidohydrolase, EC 3.5.1.4
   H2O + 4-Guanidinobutanamide → NH3 + 4-Guanidinobutanoate  (cytosol)
   Genes: QQQ99284_1
   KEGG R03180; MetaNetX MNXR95812

5. AMID5, EC 3.5.1.4
   H2O + Acrylamide → NH3 + Acrylate  (cytosol)
   Genes: QQQ99284_1
   KEGG R05551; MetaNetX MNXR95816

6. Acylamide aminohydrolase, EC 3.5.1.4
   H2O + Benzamide → NH3 + Benzoate  (cytosol)
   Genes: QQQ99284_1
   KEGG R05590; MetaNetX MNXR109702

7. Monocarboxylic acid amide amidohydrolase, EC 3.5.1.4
   H2O + Monocarboxylic acid amide → NH3 + Carboxylic acid  (cytosol)
   Genes: QQQ99284_1
   KEGG R03909; MetaNetX MNXR108518

8. Nicotinamidase, EC 3.5.1.4
   H2O + Nicotinamide → NH3 + Niacin  (cytosol)
   Genes: QQQ99284_1